Folate biosynthesis in Capnocytophaga canimorsus Cc5

Genome GCF_000220625.1 (Bacteroidota); 8 of 9 orthologous groups present.

- FolE, GTP cyclohydrolase I (COG0302; EC 3.5.4.16): CCAN_RS01830 (WP_013996500.1, 224 aa)
  GTP + H2O = 7,8-dihydroneopterin 3'-triphosphate + formate + H(+)
- NIF3, GTP cyclohydrolase II (COG0327; EC 3.5.4.16): CCAN_RS04550 (WP_013997061.1, 364 aa)
  GTP + H2O = 7,8-dihydroneopterin 3'-triphosphate + formate + H(+)
- PhoA, Alkaline phosphatase (COG1785; EC 3.1.3.1): CCAN_RS07270 (WP_013997640.1, 467 aa)
  a phosphate monoester + H2O = an alcohol + phosphate
- FolB, Dihydroneopterin aldolase (COG1539; EC 4.1.2.25): CCAN_RS00455 (WP_013996207.1, 124 aa)
  7,8-dihydroneopterin = 6-hydroxymethyl-7,8-dihydropterin + glycolaldehyde
- FolK, 7,8-dihydro-6-hydroxymethylpterin-pyrophosphokinase (COG0801; EC 2.7.6.3): CCAN_RS02275 (WP_013996589.1, 377 aa)
  6-hydroxymethyl-7,8-dihydropterin + ATP = (7,8-dihydropterin-6-yl)methyl diphosphate + AMP + H(+)
- FolP, Dihydropteroate synthase (COG0294; EC 2.5.1.15): CCAN_RS07870 (WP_013997766.1, 274 aa)
  (7,8-dihydropterin-6-yl)methyl diphosphate + 4-aminobenzoate = 7,8-dihydropteroate + diphosphate
- FolC, Folylpolyglutamate synthase/Dihydrofolate synthase (COG0285; EC 6.3.2.12;EC 6.3.2.17): CCAN_RS03440 (WP_013996824.1, 404 aa)
  7,8-dihydropteroate + L-glutamate + ATP = 7,8-dihydrofolate + ADP + phosphate + H(+); (6S)-5,6,7,8-tetrahydrofolyl-(gamma-L-Glu)(n) + L-glutamate + ATP = (6S)-5,6,7,8-tetrahydrofolyl-(gamma-L-Glu)(n+1) + ADP + phosphate + H(+)
- FolA, Dihydrofolate reductase (COG0262; EC 1.5.1.3): CCAN_RS00580 (WP_013996234.1, 162 aa)
  (6S)-5,6,7,8-tetrahydrofolate + NADP(+) = 7,8-dihydrofolate + NADPH + H(+)
Not found in this genome: FolE2 (COG1469)
